MapMan bin: RNA processing > pre-mRNA splicing > spliceosome-associated non-snRNP MOS4-associated complex (MAC) > core components > component PRL1/MAC2
Species: Eragrostis curvula
Database: MapMan bin assignment (PLAZA 5.0)
Identifier: 16.2.5.1.3
Parent bin: RNA processing > pre-mRNA splicing > spliceosome-associated non-snRNP MOS4-associated complex (MAC) > core components

Genes assigned to this bin (3):
- EJB05_42003
- EJB05_47154
- EJB05_50148
